Organism: Salegentibacter echinorum. Proteins placed by automatic annotation (unreviewed entries).

Sub-pathway: UMP from uridine
Step 1 of 1: uridine/cytidine kinase (EC 2.7.1.48). Genes: SAMN05444483_103273 (A0A1M5FNG1)
  uridine + ATP = UMP + ADP + H(+) [RHEA:16825]
  cytidine + ATP = CMP + ADP + H(+) [RHEA:24674]

Pathway: UMP biosynthesis via salvage pathway (pyrimidine metabolism) in Salegentibacter echinorum.
